Pathway: Protein export - Pyrodictium delaneyi
KEGG pathway pdl03060
Organism: Pyrodictium delaneyi (Prokaryotes > Archaea > Thermoproteota > Pyrodictium)
Genes are placed on KEGG's reference pathway by orthology. The organism may not use every step.
Class: Genetic Information Processing > Folding, sorting and degradation

The protein export is the active transport of proteins from the cytoplasm to the exterior of the cell, or to the periplasmic compartment in Gram-negative bacteria. The sec dependent pathway is the general protein export system that transports newly synthesized proteins into or across the cell membrane. The translocation channel is formed from a conserved trimeric membrane protein complex, called the Sec61/SecY complex. The twin-arginine translocation (Tat) pathway is another protein transport system that transports folded proteins in bacteria, archaea, and chloroplasts. Many Tat systems comprise three functionally different membrane proteins, TatA, TatB, and TatC, but TatA and TatE seem to have overlapping functions, with TatA having by far the more important role.

Genes
- Pyrde_1000: preprotein translocase subunit secY [K03076]
- Pyrde_0532: Signal recognition particle GTPase [K03106; EC 3.6.5.4]
- Pyrde_0463: Signal recognition particle GTPase [K03110]
- Pyrde_0462: hypothetical protein [K07342]
- Pyrde_0653: Signal recognition particle protein [K03105]
- Pyrde_0422: arsenite efflux ATP-binding protein ArsA [K01551; EC 7.3.2.7, 7.3.-.-]
- Pyrde_1769: Anion-transporting ATPase [K01551; EC 7.3.2.7, 7.3.-.-]
- Pyrde_1296: Sec-independent secretion pathway protein [K03116]
- Pyrde_1295: Sec-independent protein secretion pathway component TatC [K03118]
- Pyrde_0360: hypothetical protein [K13280; EC 3.4.21.89]
- Pyrde_1207: signal peptidase I, archaeal type [K13280; EC 3.4.21.89]
- Pyrde_1649: Signal peptidase I [K13280; EC 3.4.21.89]
